One subsystem of EMBL GEMs Thiolapillus brandeum Hiromi 1, a genome-scale metabolic model of Thiolapillus brandeum Hiromi 1: 16 reactions and 13 genes.
The model file names no subsystems; reactions are grouped by the subsystem or pathway that their identifiers have in BiGG, VMH, KEGG or MetaCyc, so a group may be only a fragment of its pathway.

1. Acetolactate synthase, EC 2.2.1.6
   H+ + 2 Pyruvate → (S)-2-Acetolactate + CO2  (cytosol)
   Genes: WP_041067807.1 or (WP_041067807.1 and WP_041067876.1) or (WP_041067876.1 and WP_041070778.1)

2. Ketol-acid reductoisomerase (2,3-dihydroxy-3-methylbutanoate), EC 1.1.1.86
   (R)-2,3-Dihydroxy-3-methylbutanoate + NADP+ ⇌ (S)-2-Acetolactate + H+ + NADPH  (cytosol)
   Genes: WP_041070775.1

3. Dihydroxy-acid dehydratase (2,3-dihydroxy-3-methylbutanoate), EC 4.2.1.9
   (R)-2,3-Dihydroxy-3-methylbutanoate → 3-Methyl-2-oxobutanoate + H2O  (cytosol)
   Genes: WP_041065501.1

4. 2-isopropylmalate synthase, EC 2.3.3.13
   3-Methyl-2-oxobutanoate + Acetyl-CoA + H2O → 3-Carboxy-3-hydroxy-4-methylpentanoate + CoA + H+  (cytosol)
   Genes: WP_041067873.1

5. 2-isopropylmalate hydratase, EC 4.2.1.33
   2-Isopropylmaleate + H2O ⇌ 3-Carboxy-3-hydroxy-4-methylpentanoate  (cytosol)
   Genes: WP_041066775.1 and WP_041070457.1

6. Valine transaminase, EC 2.6.1.6
   2-Oxoglutarate + L-Valine ⇌ 3-Methyl-2-oxobutanoate + L-Glutamate  (cytosol)
   Genes: WP_041064282.1 or WP_041068616.1 or WP_041069692.1

7. Isoleucine transaminase, EC 2.6.1.42
   2-Oxoglutarate + L-Isoleucine ⇌ (S)-3-Methyl-2-oxopentanoate + L-Glutamate  (cytosol)
   Genes: WP_041068616.1 or WP_041069692.1

8. Leucine transaminase, EC 2.6.1.67
   2-Oxoglutarate + L-Leucine ⇌ 4-Methyl-2-oxopentanoate + L-Glutamate  (cytosol)
   Genes: WP_041064282.1 or WP_041068616.1

9. Leucine transaminase (irreversible), EC 2.6.1.67
   4-Methyl-2-oxopentanoate + L-Glutamate → 2-Oxoglutarate + L-Leucine  (cytosol)
   Genes: WP_041069692.1

10. 3-isopropylmalate dehydrogenase, EC 1.1.1.85
   3-Carboxy-2-hydroxy-4-methylpentanoate + NAD+ → 3-Carboxy-4-methyl-2-oxopentanoate + H+ + NADH  (cytosol)
   Genes: WP_041066783.1

11. 2-Oxo-4-methyl-3-carboxypentanoate decarboxylation, EC 1.1.1.85
   3-Carboxy-4-methyl-2-oxopentanoate + H+ → 4-Methyl-2-oxopentanoate + CO2  (cytosol)
   Genes: none (spontaneous)

12. 3-isopropylmalate dehydratase, EC 4.2.1.33
   3-Carboxy-2-hydroxy-4-methylpentanoate ⇌ 2-Isopropylmaleate + H2O  (cytosol)
   Genes: WP_041066775.1 and WP_041070457.1

13. L-threonine deaminase, EC 4.3.1.19
   L-Threonine → 2-Oxobutanoate + Ammonium  (cytosol)
   Genes: WP_041064355.1

14. 2-aceto-2-hydroxybutanoate synthase, EC 2.2.1.6
   2-Oxobutanoate + H+ + Pyruvate → (S)-2-Aceto-2-hydroxybutanoate + CO2  (cytosol)
   Genes: (WP_041067807.1 and WP_041067876.1) or (WP_041067876.1 and WP_041070778.1)

15. Ketol-acid reductoisomerase (2-Acetolactate), EC 1.1.1.86
   (S)-2-Aceto-2-hydroxybutanoate + H+ + NADPH ⇌ (R)-2,3-Dihydroxy-3-methylpentanoate + NADP+  (cytosol)
   Genes: WP_041070775.1

16. Dihydroxy-acid dehydratase (2,3-dihydroxy-3-methylpentanoate), EC 4.2.1.9
   (R)-2,3-Dihydroxy-3-methylpentanoate → (S)-3-Methyl-2-oxopentanoate + H2O  (cytosol)
   Genes: WP_041065501.1

Subsystem: Valine, leucine, and isoleucine metabolism